Clusters of the STRING functional association network
Organism: Helianthus annuus

Drug-mediated inhibition of CDK4/CDK6 activity, and E3 ubiquitin-protein ligase PUB22/23/24-like: A0A251S2J1, CYCD3:2, A0A251TFV0, A0A251TVP7, A0A251V2Z0
Rhomboid family, and PGG domain: A0A251SC44, A0A251SGE4, A0A251SHV2, A0A251SI89, A0A251TZP1
Myb/SANT-like DNA-binding domain 4, and Armadillo/beta-catenin-like repeats: A0A251SIM6, PTL, PUB38, A0A251U2X9, A0A251UB32
Mixed, incl. Methyltransferase domain, and SUMO binding: A0A251SKK4, A0A251T5G3, A0A251U531, A0A251UT71, A0A251V3Y6
Mixed, incl. YMGG-like Gly-zipper, and Regulation of body fluid levels: BET9, A0A251RVF2, A0A251S9P5, A0A251S9X4, A0A251SWA5, A0A251TG38, A0A251TX58
E3 ubiquitin-protein ligase PUB22/23/24-like, and Cyclins are a family of proteins that control the progression of cells through the cell cycle by activating cyclin-dependent kinase (Cdk) enzymes.: A0A251RZZ9, PUB25, A0A251U1P2, A0A251V401, A0A251V473
Apoptotic protease-activating factors, helical domain: A0A1Y3BXA7, A0A251RM20, A0A251RM59, A0A251RMB4, A0A251RQE1, A0A251RR22, A0A251RSZ7, A0A251RXH2, A0A251S893, A0A251S8J6, A0A251SC45, A0A251SNQ1, A0A251SQH2, A0A251SVB6, A0A251SW64, A0A251SXG8, A0A251SY68, A0A251SY79, A0A251SYI2, A0A251T7C1, A0A251TAQ3, A0A251TCD0, A0A251TG55, A0A251TPR3, A0A251TY33, A0A251U631, A0A251UDY0, A0A251UHN9, A0A251UUM7, A0A251UYD7, A0A251VBJ0, A0A251VE52, A0A251VIK4, A0A251VIS1, A0A251VIT3, A0A251VK18, A0A251VKG4, A0A251VSJ7
Apoptotic protease-activating factors, helical domain: A0A1Y3BXA7, A0A251RM20, A0A251RM59, A0A251RMB4, A0A251RQE1, A0A251RR22, A0A251RSZ7, A0A251RXH2, A0A251S893, A0A251S8J6, A0A251SC45, A0A251SNQ1, A0A251SQH2, A0A251SW64, A0A251SXG8, A0A251SY68, A0A251SY79, A0A251T7C1, A0A251TAQ3, A0A251TG55, A0A251TPR3, A0A251U631, A0A251UDY0, A0A251UHN9, A0A251UUM7, A0A251UYD7, A0A251VBJ0, A0A251VE52, A0A251VIK4, A0A251VIS1, A0A251VIT3, A0A251VKG4, A0A251VSJ7
Apoptotic protease-activating factors, helical domain: A0A1Y3BXA7, A0A251RMB4, A0A251RR22, A0A251RSZ7, A0A251RXH2, A0A251S893, A0A251S8J6, A0A251SC45, A0A251SNQ1, A0A251SQH2, A0A251SW64, A0A251SXG8, A0A251SY68, A0A251SY79, A0A251T7C1, A0A251TG55, A0A251TPR3, A0A251UHN9, A0A251UYD7, A0A251VE52, A0A251VIK4, A0A251VIS1, A0A251VIT3, A0A251VKG4, A0A251VSJ7
Apoptotic protease-activating factors, helical domain: A0A1Y3BXA7, A0A251RSZ7, A0A251RXH2, A0A251S893, A0A251S8J6, A0A251SNQ1, A0A251SQH2, A0A251SW64, A0A251SXG8, A0A251SY68, A0A251T7C1, A0A251TG55, A0A251TPR3, A0A251UHN9, A0A251UYD7, A0A251VE52, A0A251VIK4, A0A251VIT3, A0A251VKG4, A0A251VSJ7
Apoptotic protease-activating factors, helical domain: A0A1Y3BXA7, A0A251RXH2, A0A251S8J6, A0A251SNQ1, A0A251SQH2, A0A251SY68, A0A251T7C1, A0A251TG55, A0A251TPR3, A0A251UYD7, A0A251VE52, A0A251VIT3, A0A251VSJ7
Disease resistance protein, RPW8-like, and Apoptotic protease-activating factors, helical domain: A0A1Y3BXA7, A0A251RXH2, A0A251S8J6, A0A251SNQ1, A0A251SQH2, A0A251TPR3, A0A251VSJ7
Mixed, incl. Disease resistance protein, RPW8-like, and Virus X resistance protein-like, coiled-coil domain: A0A251RSZ7, A0A251S893, A0A251SW64, A0A251SXG8, A0A251UHN9, A0A251VIK4, A0A251VKG4
Mixed, incl. Amino acid transport across the plasma membrane, and Pyrophosphate-energised proton pump: A0A251RMU4, A0A251RQC1, A0A251RSK7, A0A251RTZ0, A0A251RVK2, A0A251RW15, A0A251RW24, ADL4, A0A251S3D4, AST91, A0A251S4J8, A0A251S4X5, SULTR3:1, A0A251S5E7, A0A251S983, A0A251SBD0, A0A251SCC6, A0A251SD75, A0A251SE28, A0A251SE74, A0A251SL34, A0A251SLY0, A0A251SM66, A0A251STS7, AVP, A0A251SZY4, A0A251T0N3, A0A251T3Q4, A0A251TCZ3, A0A251TFL9, A0A251TJA2, A0A251TL67, HPPA, A0A251TU33, A0A251TV37, A0A251TVM2, A0A251TX38, A0A251TYE0, A0A251U5W3, COSA, A0A251U7Z4, A0A251UEP6, A0A251UEV9, A0A251UFL3, A0A251UHN4, A0A251UIX1, A0A251UQ81, A0A251UT88, A0A251UU02, A0A251UWP8, A0A251UYR6, A0A251V288, A0A251VC98, A0A251VP00, A0A251VQ95, A0A251VRE7
Mixed, incl. Pyrophosphate-energised proton pump, and Amino acid transport across the plasma membrane: A0A251RMU4, A0A251RQC1, A0A251RSK7, A0A251RTZ0, A0A251RVK2, A0A251RW24, ADL4, A0A251S3D4, AST91, A0A251S4J8, A0A251S4X5, SULTR3:1, A0A251S5E7, A0A251S983, A0A251SBD0, A0A251SE74, A0A251SL34, A0A251SM66, AVP, A0A251SZY4, A0A251T0N3, A0A251T3Q4, A0A251TCZ3, A0A251TFL9, A0A251TL67, HPPA, A0A251TV37, A0A251TX38, A0A251U5W3, COSA, A0A251U7Z4, A0A251UEV9, A0A251UFL3, A0A251UHN4, A0A251UIX1, A0A251UT88, A0A251UU02, A0A251UWP8, A0A251V288, A0A251VRE7
Mixed, incl. Tryptophan/tyrosine permease family, and Inorganic H+ pyrophosphatase: A0A251RQC1, A0A251RSK7, A0A251RTZ0, ADL4, A0A251S3D4, AST91, A0A251S4J8, A0A251S4X5, SULTR3:1, A0A251S5E7, A0A251SBD0, A0A251SM66, A0A251SZY4, A0A251T0N3, A0A251TFL9, A0A251TV37, A0A251U5W3, A0A251U7Z4, A0A251UEV9, A0A251UFL3, A0A251UIX1, A0A251UT88, A0A251UU02, A0A251UWP8, A0A251V288, A0A251VRE7
Tryptophan/tyrosine permease family, and Dynamin GTPase effector domain: A0A251RTZ0, ADL4, A0A251S3D4, AST91, A0A251S4J8, A0A251SBD0, A0A251SM66, A0A251SZY4, A0A251T0N3, A0A251U5W3, A0A251U7Z4, A0A251UEV9, A0A251UFL3, A0A251UT88, A0A251UWP8, A0A251V288, A0A251VRE7
Dynamin GTPase effector domain, and Tryptophan/tyrosine permease family: ADL4, A0A251S3D4, A0A251SBD0, A0A251SZY4, A0A251U5W3, A0A251U7Z4, A0A251UFL3, A0A251UT88, A0A251UWP8, A0A251V288, A0A251VRE7
Dynamin GTPase effector domain, and Tryptophan/tyrosine permease family: ADL4, A0A251SBD0, A0A251U5W3, A0A251UFL3, A0A251UT88, A0A251VRE7
Sulphate anion transporter, conserved site, and Tryptophan/tyrosine permease family: A0A251RTZ0, AST91, A0A251S4J8, A0A251SM66, A0A251T0N3, A0A251UEV9
Mixed, incl. Prp19 complex, and SKI-interacting protein, SKIP: A0A251RP59, A0A251RSE3, A0A251RSF6, PRL1, A0A251RT91, A0A251RXP0, A0A251RZV7, A0A251S4L9, A0A251S7S9, A0A251SAH6, A0A251SB54, A0A251SC92, A0A251SJX3, SKIP, A0A251T2I0, A0A251T5N3, A0A251TAJ7, PRP19, A0A251TK18, A0A251TKG4, A0A251TLX8, A0A251TM11, A0A251TWJ0, SLU7, A0A251TZU2, A0A251U1K2, A0A251U206, A0A251U443, ATCDC5, A0A251U5P7, A0A251U6R9, A0A251U6V4, A0A251U725, SNIP1, A0A251UA86, A0A251UFU8, R113B, A0A251UJ32, A0A251UKY4, A0A251UQX5, A0A251UTS7, A0A251UW77, CW15A, A0A251V6R9, A0A251V8J5, A0A251V9V3, A0A251VAG8, A0A251VBP8, A0A251VCQ9, MOS4, A0A251VJU2, A0A251VKB6, A0A251VNN7, MAC3A, A0A251VQN2, A0A251VQT0, A0A251VRN2
Inorganic H+ pyrophosphatase: A0A251RQC1, A0A251RSK7, A0A251S4X5, A0A251UIX1, A0A251UU02
Proton-coupled neutral amino acid transporters, and Costars domain: A0A251RMU4, A0A251S983, A0A251SL34, A0A251TL67, A0A251TX38, COSA
Mixed, incl. Prp19 complex, and SKI-interacting protein, SKIP: A0A251RP59, A0A251RSE3, PRL1, A0A251RT91, A0A251RXP0, A0A251RZV7, A0A251SB54, A0A251SC92, A0A251SJX3, SKIP, A0A251T2I0, A0A251TAJ7, PRP19, A0A251TK18, A0A251TKG4, A0A251TLX8, A0A251TM11, A0A251TWJ0, A0A251U1K2, A0A251U206, A0A251U443, ATCDC5, A0A251U6R9, A0A251U6V4, SNIP1, A0A251UA86, R113B, A0A251UJ32, A0A251UKY4, A0A251UTS7, CW15A, A0A251V6R9, A0A251V8J5, A0A251VAG8, A0A251VCQ9, MOS4, A0A251VJU2, A0A251VNN7, MAC3A, A0A251VQN2, A0A251VQT0, A0A251VRN2
Mixed, incl. Prp19 complex, and SKI-interacting protein, SKIP: A0A251RP59, A0A251RSE3, PRL1, A0A251RZV7, A0A251SB54, A0A251SC92, A0A251SJX3, A0A251T2I0, A0A251TAJ7, PRP19, A0A251TK18, A0A251TKG4, A0A251TLX8, A0A251TM11, A0A251TWJ0, A0A251U1K2, A0A251U206, A0A251U443, ATCDC5, A0A251U6R9, A0A251U6V4, SNIP1, A0A251UA86, R113B, A0A251UJ32, A0A251UKY4, A0A251UTS7, CW15A, A0A251V6R9, A0A251VAG8, A0A251VCQ9, MOS4, A0A251VJU2, A0A251VNN7, MAC3A, A0A251VQN2, A0A251VRN2
Mixed, incl. Xenobiotic export from cell, and Thiol:disulfide interchange protein TxlA/HCF164: A0A251RW15, A0A251SCC6, A0A251SD75, A0A251SE28, A0A251SLY0, A0A251STS7, A0A251TJA2, A0A251TU33, A0A251TVM2, A0A251TYE0, A0A251UEP6, A0A251UQ81, A0A251UYR6, A0A251VC98, A0A251VP00, A0A251VQ95
Prp19 complex, and SKI-interacting protein, SKIP: A0A251RP59, A0A251RSE3, PRL1, A0A251SB54, A0A251SC92, A0A251SJX3, A0A251TAJ7, PRP19, A0A251TK18, A0A251TKG4, A0A251TLX8, A0A251TM11, A0A251U1K2, A0A251U206, ATCDC5, A0A251U6V4, A0A251UA86, A0A251UJ32, A0A251UKY4, A0A251UTS7, CW15A, A0A251V6R9, A0A251VAG8, A0A251VCQ9, MOS4, A0A251VJU2, A0A251VNN7, MAC3A, A0A251VQN2, A0A251VRN2
Xenobiotic export from cell, and PPR repeat family: A0A251RW15, A0A251SE28, A0A251STS7, A0A251UEP6, A0A251UYR6, A0A251VP00, A0A251VQ95
Mixed, incl. Thiol:disulfide interchange protein TxlA/HCF164, and Wound-induced protein WI12: A0A251SCC6, A0A251SLY0, A0A251TJA2, A0A251TU33, A0A251TVM2, A0A251TYE0, A0A251UQ81
Prp19 complex: A0A251RP59, PRL1, A0A251SC92, A0A251SJX3, A0A251TAJ7, PRP19, A0A251TLX8, A0A251TM11, A0A251U206, ATCDC5, A0A251UA86, A0A251UJ32, A0A251UKY4, A0A251UTS7, CW15A, A0A251VCQ9, MOS4, A0A251VJU2, A0A251VNN7, MAC3A, A0A251VQN2, A0A251VRN2
Mixed, incl. Gibberellic acid homeostasis, and Transport of virus in multicellular host: A0A251RKY1, A0A251RSB6, A0A251RY88, PDLP2, A0A251SQH1, A0A251SS71, A0A251SY88, SULTR3:5, A0A251U3H5, A0A251U5P1, A0A251UDF4, A0A251VAB7, A0A251VHP8, A0A251VKT4
Transport of virus in multicellular host, and STAS domain: PDLP2, A0A251SY88, SULTR3:5, A0A251U3H5, A0A251VKT4
Prp19 complex: A0A251RP59, PRL1, A0A251SC92, A0A251TAJ7, PRP19, A0A251TM11, ATCDC5, A0A251UA86, A0A251UKY4, CW15A, A0A251VCQ9, MOS4, A0A251VNN7, MAC3A, A0A251VRN2
Mixed, incl. Terpenoid transport, and Gibberellic acid homeostasis: A0A251RKY1, A0A251RY88, A0A251SS71, A0A251VAB7, A0A251VHP8
Prp19 complex: A0A251RP59, A0A251SC92, A0A251TAJ7, A0A251TM11, A0A251UA86, A0A251UKY4, A0A251VCQ9, A0A251VNN7, MAC3A, A0A251VRN2
Homeodomain, ZF-HD class, and ALOG family: A0A251SAK3, A0A251SB45, ZHD1, A0A251TWS7, ZHD2
Mixed, incl. Auxin response factor domain, and Cyclins are a family of proteins that control the progression of cells through the cell cycle by activating cyclin-dependent kinase (Cdk) enzymes.: A0A251RY82, A0A251RY96, CML10, A0A251SCV2, ARFR, A0A251SEM8, LOGL2, A0A251SM09, A0A251STB3, A0A251T9X2, A0A251TD77, A0A251TSZ7, A0A251TYR5, A0A251U2Z8, A0A251U3X9, A0A251UF10, A0A251UUA5, A0A251V6H8, A0A251V9N5, A0A251VAX7, A0A251VHI4
Auxin response factor domain, and Small auxin-up RNA: A0A251SCV2, A0A251STB3, A0A251T9X2, A0A251TD77, A0A251TSZ7, A0A251U2Z8, A0A251U3X9, A0A251UUA5, A0A251V6H8, A0A251V9N5, A0A251VAX7, A0A251VHI4
Auxin response factor domain, and Extrinsic component of plasma membrane: A0A251T9X2, A0A251TSZ7, A0A251U2Z8, A0A251V9N5, A0A251VAX7, A0A251VHI4
U2-type catalytic step 2 spliceosome, and mRNA splicing factor SYF2: A0A251TAJ7, A0A251TM11, A0A251UA86, A0A251VCQ9, A0A251VNN7
